One subsystem of ecHepG2 (ecModels, ecHepG2), a genome-scale metabolic model of Homo sapiens: 137 reactions and 65 genes.

1. HMR_4277
   NH3 [cytosol] => NH3 [nucleus]

2. HMR_7765
   SAM [cytosol] => SAM [nucleus]

3. HMR_7767
   SAH [cytosol] => SAH [nucleus]

4. HMR_7792
   GTP [cytosol] => GTP [nucleus]

5. HMR_8028
   N6,N6,N6-trimethyl-L-lysine [nucleus] => N6,N6,N6-trimethyl-L-lysine [endoplasmic reticulum]

6. HMR 1095
   H+ [cytosol] => H+ [nucleus]

7. (reversible)
   NH3 [nucleus] => NH3 [cytosol]

8. (reversible)
   SAM [nucleus] => SAM [cytosol]

9. (reversible)
   SAH [nucleus] => SAH [cytosol]

10. (reversible)
   GTP [nucleus] => GTP [cytosol]

11. (reversible)
   H+ [nucleus] => H+ [cytosol]

12. HMR_2564
   EPA [cytosol] => EPA [nucleus]

13. (reversible)
   EPA [nucleus] => EPA [cytosol]

14. HMR_4274
   deamido-NAD [cytosol] => deamido-NAD [nucleus]

15. (reversible)
   deamido-NAD [nucleus] => deamido-NAD [cytosol]

16. HMR_4535
   CMP-N-acetylneuraminate [cytosol] => CMP-N-acetylneuraminate [nucleus]
   Genes: SLC35A1

17. (reversible)
   CMP-N-acetylneuraminate [nucleus] => CMP-N-acetylneuraminate [cytosol]
   Genes: SLC35A1

18. HMR 6617
   thioredoxin [cytosol] => thioredoxin [nucleus]

19. (reversible)
   thioredoxin [nucleus] => thioredoxin [cytosol]

20. HMR 6619
   oxidized thioredoxin [cytosol] => oxidized thioredoxin [nucleus]

21. (reversible)
   oxidized thioredoxin [nucleus] => oxidized thioredoxin [cytosol]

22. HMR_7653
   5-pp-inspP5 [cytosol] => 5-pp-inspP5 [nucleus]

23. (reversible)
   5-pp-inspP5 [nucleus] => 5-pp-inspP5 [cytosol]

24. HMR_7664
   biocytin [cytosol] => biocytin [nucleus]

25. (reversible)
   biocytin [nucleus] => biocytin [cytosol]

26. HMR_8024
   L-lysine [cytosol] => L-lysine [nucleus]

27. (reversible)
   L-lysine [nucleus] => L-lysine [cytosol]

28. HMR_8082
   cGMP [cytosol] => cGMP [nucleus]

29. (reversible)
   cGMP [nucleus] => cGMP [cytosol]

30. HMR_8412
   O2- [cytosol] => O2- [nucleus]

31. (reversible)
   O2- [nucleus] => O2- [cytosol]

32. HMR 8476
   deoxycytidine [cytosol] => deoxycytidine [nucleus]
   Genes: SLC29A1

33. (reversible)
   deoxycytidine [nucleus] => deoxycytidine [cytosol]
   Genes: SLC29A1

34. HMR_8639
   DNA [cytosol] => DNA [nucleus]

35. (reversible)
   DNA [nucleus] => DNA [cytosol]

36. HMR_8789
   nicotinamide D-ribonucleotide [cytosol] => nicotinamide D-ribonucleotide [nucleus]

37. (reversible)
   nicotinamide D-ribonucleotide [nucleus] => nicotinamide D-ribonucleotide [cytosol]

38. HMR_8828
   PI pool [cytosol] => PI pool [nucleus]

39. (reversible)
   PI pool [nucleus] => PI pool [cytosol]

40. HMR_8840
   1D-myo-inositol-1,3,4,6-tetrakisphosphate [cytosol] => 1D-myo-inositol-1,3,4,6-tetrakisphosphate [nucleus]

41. (reversible)
   1D-myo-inositol-1,3,4,6-tetrakisphosphate [nucleus] => 1D-myo-inositol-1,3,4,6-tetrakisphosphate [cytosol]

42. HMR_8844
   1D-myo-inositol-bisdiphosphate-tetrakisphosphate [cytosol] => 1D-myo-inositol-bisdiphosphate-tetrakisphosphate [nucleus]

43. (reversible)
   1D-myo-inositol-bisdiphosphate-tetrakisphosphate [nucleus] => 1D-myo-inositol-bisdiphosphate-tetrakisphosphate [cytosol]

44. HMR_8638
   se-adenosylselenomethionine [cytosol] => se-adenosylselenomethionine [nucleus]

45. (reversible)
   se-adenosylselenomethionine [nucleus] => se-adenosylselenomethionine [cytosol]

46. (arm)
   activation-ppara => pmet_HMR_0025  (nucleus)
   Genes: TRIB3 or SULT2A1 or HMGCS1 or SLC27A1 or GLIPR1 or RGL1 or TNFRSF21 or TIAM2 or PLIN2 or NPAS2 or TXNRD1

47. (No1)
   pmet_HMR_0025 [nucleus] + 5.9647e-06 prot_Q96RU7 [extracellular] => activation-ppara [cytosol]
   Genes: TRIB3

48. (arm)
   activation-ppara => pmet_HMR_0030  (cytosol)
   Genes: ABCB4 or FAS or SREBF1 or SCD or PLTP or SULT2A1 or CBX1 or CPT1A or APOA5 or EHHADH or ACADM or APOA1 or SLC27A1 or ACACA or FADS2 or CD36 or MTTP or PLIN2 or FADS1 or ACSL1 or CPT2 or APOA2 or ACOX1 or FABP1 or ABCA1 or PEX11A or SLC27A4 or GPD1 or FASN or PNPLA2 or DGAT1 or PDIA2

49. (No1)
   pmet_HMR_0030 [cytosol] + 3.2451e-05 prot_P21439 [extracellular] => activation-ppara [nucleus]
   Genes: ABCB4

50. (No2)
   pmet_HMR_0030 [cytosol] + 6.6138e-11 prot_P25445 [extracellular] => activation-ppara [nucleus]
   Genes: FAS

51. (No3)
   pmet_HMR_0030 [cytosol] + 6.6138e-11 prot_P36956 [extracellular] => activation-ppara [nucleus]
   Genes: SREBF1

52. (No4)
   0.00079365 prot_O00767 [extracellular] + pmet_HMR_0030 [cytosol] => activation-ppara [nucleus]
   Genes: SCD

53. (No5)
   pmet_HMR_0030 [cytosol] + 6.6138e-11 prot_P55058 [extracellular] => activation-ppara [nucleus]
   Genes: PLTP

54. (No6)
   0.010381 prot_Q06520 [extracellular] + pmet_HMR_0030 [cytosol] => activation-ppara [nucleus]
   Genes: SULT2A1

55. (No7)
   pmet_HMR_0030 [cytosol] + 6.6138e-11 prot_P83916 [extracellular] => activation-ppara [nucleus]
   Genes: CBX1

56. (No8)
   0.0057438 prot_P50416 [extracellular] + pmet_HMR_0030 [cytosol] => activation-ppara [nucleus]
   Genes: CPT1A

57. (No9)
   pmet_HMR_0030 [cytosol] + 6.6138e-11 prot_Q6Q788 [extracellular] => activation-ppara [nucleus]
   Genes: APOA5

58. (No10)
   1.5288e-07 prot_Q08426 [extracellular] + pmet_HMR_0030 [cytosol] => activation-ppara [nucleus]
   Genes: EHHADH

59. (No11)
   1.4468e-05 prot_P11310 [extracellular] + pmet_HMR_0030 [cytosol] => activation-ppara [nucleus]
   Genes: ACADM

60. (No12)
   pmet_HMR_0030 [cytosol] + 6.6138e-11 prot_P02647 [extracellular] => activation-ppara [nucleus]
   Genes: APOA1

61. (No13)
   4.6296e-05 prot_Q6PCB7 [extracellular] + pmet_HMR_0030 [cytosol] => activation-ppara [nucleus]
   Genes: SLC27A1

62. (No14)
   0.0073409 prot_O95864 [extracellular] + pmet_HMR_0030 [cytosol] => activation-ppara [nucleus]
   Genes: FADS2

63. (No15)
   pmet_HMR_0030 [cytosol] + 6.6138e-11 prot_P16671 [extracellular] => activation-ppara [nucleus]
   Genes: CD36

64. (No16)
   pmet_HMR_0030 [cytosol] + 6.6138e-11 prot_P55157 [extracellular] => activation-ppara [nucleus]
   Genes: MTTP

65. (No17)
   6.6138e-11 prot_Q99541 [extracellular] + pmet_HMR_0030 [cytosol] => activation-ppara [nucleus]
   Genes: PLIN2

66. (No18)
   0.00079365 prot_O60427 [extracellular] + pmet_HMR_0030 [cytosol] => activation-ppara [nucleus]
   Genes: FADS1

67. (No19)
   0.00023148 prot_P33121 [extracellular] + pmet_HMR_0030 [cytosol] => activation-ppara [nucleus]
   Genes: ACSL1

68. (No20)
   0.0057438 prot_P23786 [extracellular] + pmet_HMR_0030 [cytosol] => activation-ppara [nucleus]
   Genes: CPT2

69. (No21)
   pmet_HMR_0030 [cytosol] + 6.6138e-11 prot_P02652 [extracellular] => activation-ppara [nucleus]
   Genes: APOA2

70. (No22)
   12.8601 prot_Q15067 [extracellular] + pmet_HMR_0030 [cytosol] => activation-ppara [nucleus]
   Genes: ACOX1

71. (No23)
   pmet_HMR_0030 [cytosol] + 6.6138e-11 prot_P07148 [extracellular] => activation-ppara [nucleus]
   Genes: FABP1

72. (No24)
   pmet_HMR_0030 [cytosol] + 6.6138e-11 prot_O95477 [extracellular] => activation-ppara [nucleus]
   Genes: ABCA1

73. (No25)
   pmet_HMR_0030 [cytosol] + 6.6138e-11 prot_O75192 [extracellular] => activation-ppara [nucleus]
   Genes: PEX11A

74. (No26)
   4.6296e-05 prot_Q6P1M0 [extracellular] + pmet_HMR_0030 [cytosol] => activation-ppara [nucleus]
   Genes: SLC27A4

75. (No27)
   1.1574e-06 prot_P21695 [extracellular] + pmet_HMR_0030 [cytosol] => activation-ppara [nucleus]
   Genes: GPD1

76. (No28)
   6.6138e-11 prot_P49327 [extracellular] + pmet_HMR_0030 [cytosol] => activation-ppara [nucleus]
   Genes: FASN

77. (No29)
   3.1095e-08 prot_Q96AD5 [extracellular] + pmet_HMR_0030 [cytosol] => activation-ppara [nucleus]
   Genes: PNPLA2

78. (No30)
   0.031746 prot_O75907 [extracellular] + pmet_HMR_0030 [cytosol] => activation-ppara [nucleus]
   Genes: DGAT1

79. (No31)
   pmet_HMR_0030 [cytosol] + 0.01634 prot_Q13087 [extracellular] => activation-ppara [nucleus]
   Genes: PDIA2

80. (No2)
   0.010381 prot_Q06520 [extracellular] + pmet_HMR_0025 [nucleus] => activation-ppara [cytosol]
   Genes: SULT2A1

81. (No3)
   0.00018275 prot_Q01581 [extracellular] + pmet_HMR_0025 [nucleus] => activation-ppara [cytosol]
   Genes: HMGCS1

82. (No4)
   4.6296e-05 prot_Q6PCB7 [extracellular] + pmet_HMR_0025 [nucleus] => activation-ppara [cytosol]
   Genes: SLC27A1

83. (No5)
   pmet_HMR_0025 [nucleus] + 5.9647e-06 prot_P48060 [extracellular] => activation-ppara [cytosol]
   Genes: GLIPR1

84. (No6)
   pmet_HMR_0025 [nucleus] + 5.9647e-06 prot_Q9NZL6 [extracellular] => activation-ppara [cytosol]
   Genes: RGL1

85. (No7)
   pmet_HMR_0025 [nucleus] + 5.9647e-06 prot_O75509 [extracellular] => activation-ppara [cytosol]
   Genes: TNFRSF21

86. (No8)
   pmet_HMR_0025 [nucleus] + 5.9647e-06 prot_Q8IVF5 [extracellular] => activation-ppara [cytosol]
   Genes: TIAM2

87. (No9)
   pmet_HMR_0025 [nucleus] + 5.9647e-06 prot_Q99541 [extracellular] => activation-ppara [cytosol]
   Genes: PLIN2

88. (No10)
   pmet_HMR_0025 [nucleus] + 5.9647e-06 prot_Q99743 [extracellular] => activation-ppara [cytosol]
   Genes: NPAS2

89. (No11)
   5.9647e-06 prot_Q16881 [extracellular] + pmet_HMR_0025 [nucleus] => activation-ppara [cytosol]
   Genes: TXNRD1

90. (arm)
   UTP => pmet_HMR_7796  (cytosol)
   Genes: NUP160 or NUP133 or NUP37 or NUP50 or NUP188 or NUP93 or NUP88 or NUP98 or NUP107 or NUP155 or NUP43 or NUP153 or NUP85 or NUP214 or NUP210 or NUP42 or NUP54 or NUP58 or RANBP2 or NUP205 or NUP35 or NUP62CL or NUP62

91. (No1)
   pmet_HMR_7796 [cytosol] + 7.0146e-10 prot_Q12769 [extracellular] => UTP [nucleus]
   Genes: NUP160

92. (reversible) (arm)
   UTP => pmet_HMR_7796_REV  (nucleus)
   Genes: NUP160 or NUP133 or NUP37 or NUP50 or NUP188 or NUP93 or NUP88 or NUP98 or NUP107 or NUP155 or NUP43 or NUP153 or NUP85 or NUP214 or NUP210 or NUP42 or NUP54 or NUP58 or RANBP2 or NUP205 or NUP35 or NUP62CL or NUP62

93. (reversible) (No1)
   7.0146e-10 prot_Q12769 [extracellular] + pmet_HMR_7796_REV [nucleus] => UTP [cytosol]
   Genes: NUP160

94. (reversible) (No2)
   7.0146e-10 prot_Q8WUM0 [extracellular] + pmet_HMR_7796_REV [nucleus] => UTP [cytosol]
   Genes: NUP133

95. (reversible) (No3)
   7.0146e-10 prot_Q8NFH4 [extracellular] + pmet_HMR_7796_REV [nucleus] => UTP [cytosol]
   Genes: NUP37

96. (reversible) (No4)
   7.0146e-10 prot_Q9UKX7 [extracellular] + pmet_HMR_7796_REV [nucleus] => UTP [cytosol]
   Genes: NUP50

97. (reversible) (No5)
   7.0146e-10 prot_Q5SRE5 [extracellular] + pmet_HMR_7796_REV [nucleus] => UTP [cytosol]
   Genes: NUP188

98. (reversible) (No6)
   7.0146e-10 prot_Q8N1F7 [extracellular] + pmet_HMR_7796_REV [nucleus] => UTP [cytosol]
   Genes: NUP93

99. (reversible) (No7)
   7.0146e-10 prot_Q99567 [extracellular] + pmet_HMR_7796_REV [nucleus] => UTP [cytosol]
   Genes: NUP88

100. (reversible) (No8)
   7.0146e-10 prot_P52948 [extracellular] + pmet_HMR_7796_REV [nucleus] => UTP [cytosol]
   Genes: NUP98

101. (reversible) (No9)
   7.0146e-10 prot_P57740 [extracellular] + pmet_HMR_7796_REV [nucleus] => UTP [cytosol]
   Genes: NUP107

102. (reversible) (No10)
   7.0146e-10 prot_O75694 [extracellular] + pmet_HMR_7796_REV [nucleus] => UTP [cytosol]
   Genes: NUP155

103. (reversible) (No11)
   7.0146e-10 prot_Q8NFH3 [extracellular] + pmet_HMR_7796_REV [nucleus] => UTP [cytosol]
   Genes: NUP43

104. (reversible) (No12)
   7.0146e-10 prot_P49790 [extracellular] + pmet_HMR_7796_REV [nucleus] => UTP [cytosol]
   Genes: NUP153

105. (reversible) (No13)
   7.0146e-10 prot_Q9BW27 [extracellular] + pmet_HMR_7796_REV [nucleus] => UTP [cytosol]
   Genes: NUP85

106. (reversible) (No14)
   7.0146e-10 prot_P35658 [extracellular] + pmet_HMR_7796_REV [nucleus] => UTP [cytosol]
   Genes: NUP214

107. (reversible) (No15)
   7.0146e-10 prot_Q8TEM1 [extracellular] + pmet_HMR_7796_REV [nucleus] => UTP [cytosol]
   Genes: NUP210

108. (reversible) (No16)
   7.0146e-10 prot_O15504 [extracellular] + pmet_HMR_7796_REV [nucleus] => UTP [cytosol]
   Genes: NUP42

109. (reversible) (No17)
   7.0146e-10 prot_Q7Z3B4 [extracellular] + pmet_HMR_7796_REV [nucleus] => UTP [cytosol]
   Genes: NUP54

110. (reversible) (No18)
   7.0146e-10 prot_Q9BVL2 [extracellular] + pmet_HMR_7796_REV [nucleus] => UTP [cytosol]
   Genes: NUP58

111. (reversible) (No19)
   1.4245e-05 prot_P49792 [extracellular] + pmet_HMR_7796_REV [nucleus] => UTP [cytosol]
   Genes: RANBP2

112. (reversible) (No20)
   7.0146e-10 prot_Q92621 [extracellular] + pmet_HMR_7796_REV [nucleus] => UTP [cytosol]
   Genes: NUP205

113. (reversible) (No21)
   7.0146e-10 prot_Q8NFH5 [extracellular] + pmet_HMR_7796_REV [nucleus] => UTP [cytosol]
   Genes: NUP35

114. (reversible) (No22)
   7.0146e-10 prot_Q9H1M0 [extracellular] + pmet_HMR_7796_REV [nucleus] => UTP [cytosol]
   Genes: NUP62CL

115. (reversible) (No23)
   7.0146e-10 prot_P37198 [extracellular] + pmet_HMR_7796_REV [nucleus] => UTP [cytosol]
   Genes: NUP62

116. (No2)
   pmet_HMR_7796 [cytosol] + 7.0146e-10 prot_Q8WUM0 [extracellular] => UTP [nucleus]
   Genes: NUP133

117. (No3)
   pmet_HMR_7796 [cytosol] + 7.0146e-10 prot_Q8NFH4 [extracellular] => UTP [nucleus]
   Genes: NUP37

118. (No4)
   pmet_HMR_7796 [cytosol] + 7.0146e-10 prot_Q9UKX7 [extracellular] => UTP [nucleus]
   Genes: NUP50

119. (No5)
   pmet_HMR_7796 [cytosol] + 7.0146e-10 prot_Q5SRE5 [extracellular] => UTP [nucleus]
   Genes: NUP188

120. (No6)
   pmet_HMR_7796 [cytosol] + 7.0146e-10 prot_Q8N1F7 [extracellular] => UTP [nucleus]
   Genes: NUP93

121. (No7)
   pmet_HMR_7796 [cytosol] + 7.0146e-10 prot_Q99567 [extracellular] => UTP [nucleus]
   Genes: NUP88

122. (No8)
   pmet_HMR_7796 [cytosol] + 7.0146e-10 prot_P52948 [extracellular] => UTP [nucleus]
   Genes: NUP98

123. (No9)
   pmet_HMR_7796 [cytosol] + 7.0146e-10 prot_P57740 [extracellular] => UTP [nucleus]
   Genes: NUP107

124. (No10)
   pmet_HMR_7796 [cytosol] + 7.0146e-10 prot_O75694 [extracellular] => UTP [nucleus]
   Genes: NUP155

125. (No11)
   pmet_HMR_7796 [cytosol] + 7.0146e-10 prot_Q8NFH3 [extracellular] => UTP [nucleus]
   Genes: NUP43

126. (No12)
   pmet_HMR_7796 [cytosol] + 7.0146e-10 prot_P49790 [extracellular] => UTP [nucleus]
   Genes: NUP153

127. (No13)
   pmet_HMR_7796 [cytosol] + 7.0146e-10 prot_Q9BW27 [extracellular] => UTP [nucleus]
   Genes: NUP85

128. (No14)
   pmet_HMR_7796 [cytosol] + 7.0146e-10 prot_P35658 [extracellular] => UTP [nucleus]
   Genes: NUP214

129. (No15)
   pmet_HMR_7796 [cytosol] + 7.0146e-10 prot_Q8TEM1 [extracellular] => UTP [nucleus]
   Genes: NUP210

130. (No16)
   pmet_HMR_7796 [cytosol] + 7.0146e-10 prot_O15504 [extracellular] => UTP [nucleus]
   Genes: NUP42

131. (No17)
   pmet_HMR_7796 [cytosol] + 7.0146e-10 prot_Q7Z3B4 [extracellular] => UTP [nucleus]
   Genes: NUP54

132. (No18)
   pmet_HMR_7796 [cytosol] + 7.0146e-10 prot_Q9BVL2 [extracellular] => UTP [nucleus]
   Genes: NUP58

133. (No19)
   pmet_HMR_7796 [cytosol] + 1.4245e-05 prot_P49792 [extracellular] => UTP [nucleus]
   Genes: RANBP2

134. (No20)
   pmet_HMR_7796 [cytosol] + 7.0146e-10 prot_Q92621 [extracellular] => UTP [nucleus]
   Genes: NUP205

135. (No21)
   pmet_HMR_7796 [cytosol] + 7.0146e-10 prot_Q8NFH5 [extracellular] => UTP [nucleus]
   Genes: NUP35

136. (No22)
   pmet_HMR_7796 [cytosol] + 7.0146e-10 prot_Q9H1M0 [extracellular] => UTP [nucleus]
   Genes: NUP62CL

137. (No23)
   pmet_HMR_7796 [cytosol] + 7.0146e-10 prot_P37198 [extracellular] => UTP [nucleus]
   Genes: NUP62

Subsystem: Transport, nuclear